Organism: Nestor notabilis. Proteins placed by automatic annotation (unreviewed entries).

Sub-pathway: N-acetyl-alpha-D-glucosamine 1-phosphate from alpha-D-glucosamine 6-phosphate (route I)
Step 2 of 2: phosphoacetylglucosamine mutase (EC 5.4.2.3). Genes: N333_04417 (A0A091RPF2)
  N-acetyl-alpha-D-glucosamine 1-phosphate = N-acetyl-D-glucosamine 6-phosphate [RHEA:23804]

Sub-pathway: alpha-D-glucosamine 6-phosphate from D-fructose 6-phosphate
Step 1 of 1: glutamine--fructose-6-phosphate transaminase (isomerizing) (EC 2.6.1.16). Genes: N333_00915 (A0A091S8I9), N333_13169 (A0A091SC12)
  D-fructose 6-phosphate + L-glutamine = D-glucosamine 6-phosphate + L-glutamate [RHEA:13237]

Pathway: UDP-N-acetyl-alpha-D-glucosamine biosynthesis (nucleotide-sugar biosynthesis) in Nestor notabilis.
